# Purine metabolism - Candidatus Phytoplasma luffae
KEGG pathway pluf00230
Organism: Candidatus Phytoplasma luffae (Prokaryotes > Bacteria > Mycoplasmatota > Phytoplasma)
Genes are placed on KEGG's reference pathway by orthology. The organism may not use every step.
Class: Metabolism > Nucleotide metabolism

Reactions
- AMP <=> ADP. ATP + AMP <=> 2 ADP (R00127, EC 2.7.4.3). Catalysed by adenylate kinase: adk (LFWB_4910).
- GMP <=> GDP. ATP + GMP <=> ADP + GDP (R00332, EC 2.7.4.8). Catalysed by guanylate kinase: gmk (LFWB_2030).
- dAMP <=> dADP. ATP + dAMP <=> ADP + dADP (R01547, EC 2.7.4.3). Catalysed by adenylate kinase: adk.
- ADP => dADP. dADP + Thioredoxin disulfide + H2O <=> Thioredoxin + ADP (R02017, EC 1.17.4.1). Catalysed by ribonucleoside-diphosphate reductase alpha chain: nrdA (LFWB_7420); ribonucleoside-diphosphate reductase beta chain: nrdF (LFWB_1920).
- GDP => dGDP. dGDP + Thioredoxin disulfide + H2O <=> GDP + Thioredoxin (R02019, EC 1.17.4.1). Catalysed by ribonucleoside-diphosphate reductase alpha chain: nrdA; ribonucleoside-diphosphate reductase beta chain: nrdF.
- dGMP <=> dGDP. ATP + dGMP <=> ADP + dGDP (R02090, EC 2.7.4.8). Catalysed by guanylate kinase: gmk.
- dZMP => dZDP. dZMP + ATP <=> dZDP + ADP (R12852, EC 2.7.4.8). Catalysed by guanylate kinase: gmk.
- GTP => Guanosine 3'-diphosphate 5'-triphosphate. ATP + GTP <=> AMP + Guanosine 3'-diphosphate 5'-triphosphate (R00429, EC 2.7.6.5). Catalysed by GTP diphosphokinase / guanosine-3',5'-bis(diphosphate) 3'-diphosphatase: spoT (LFWB_4790).
- Guanosine 3',5'-bis(diphosphate) <=> GDP. Guanosine 3',5'-bis(diphosphate) + H2O <=> GDP + Diphosphate (R00336, EC 3.1.7.2). Catalysed by GTP diphosphokinase / guanosine-3',5'-bis(diphosphate) 3'-diphosphatase: spoT.
- 2',3'-Cyclic AMP => 3'-AMP. 2',3'-Cyclic AMP + H2O <=> 3'-AMP (R03537, EC 3.1.4.16). Catalysed by 2',3'-cyclic-nucleotide 2'-phosphodiesterase: LFWB_3920.
- 2',3'-Cyclic GMP => Guanosine 3'-phosphate. 2',3'-Cyclic GMP + H2O <=> Guanosine 3'-phosphate (R05135, EC 3.1.4.16). Catalysed by 2',3'-cyclic-nucleotide 2'-phosphodiesterase: LFWB_3920.
